Organism: Pediococcus stilesii. Proteins placed by automatic annotation (unreviewed entries).

Member: tRNA (guanine(46)-N(7))-methyltransferase (EC 2.1.1.33). Genes: trmB (IV81_GL001272, A0A0R2KYM2)
  guanosine(46) in tRNA + S-adenosyl-L-methionine = N(7)-methylguanosine(46) in tRNA + S-adenosyl-L-homocysteine [RHEA:42708]

Pathway: N(7)-methylguanine-tRNA biosynthesis (trna modification) in Pediococcus stilesii.
